4-aminobutanoate degradation I

Organism: Zea mays CML322
Source: MaizeGDB_E2P2_CML322 E2P2 pathway table (computationally predicted pathway/genome database)

Identifier: PWY-6535
Synonyms: γ-amino-butyrate shunt; GABA degradation; 4-aminobutyrate degradation I; 4-aminobutanoic acid degradation I
Pathway class: 4-Aminobutanoate Degradation
Linked pathways: 4-aminobutanoate -> putrescine degradation I -> putrescine degradation II; succinate -> TCA cycle I (prokaryotic)
Evidence in the reference record: experimental

Summary (from the reference record of this pathway):
General Background 4-aminobutanoate (GABA) is the major inhibitory neurotransmitter in the mammalian brain. Recent findings suggest that GABA has a role as a signal molecule in plants as well [PMID 15003233]. In animals and plants GABA is produced by the cytosolic enzyme glutamate decarboxylase. The most common path for GABA degradation involves transamination to succinate semialdehyde, followed by oxidation to succinate. Diiferent variants of both enzymes are known. The amino-group acceptor for the transamination can be either 2-oxoglutarate (e.g. in mammalian brain [PMID 13044808]) or pyruvate (e.g. in the plant Arabidopsis thaliana ler ). Different variants of the second enzyme, succinate semialdehyde dehydrogenase, were shown to possess different cofactor requirement, for either NAD+, NADP+, or NAD(P)+. The action of glutamate decarboxylase, γ-aminobutyrate aminotransferase and succinate semialdehyde dehydrogenase, combined, defines a short pathway known as the "GABA shunt", since it can channel glutamate into the TCA cycle I (prokaryotic), bypassing two steps of that cycle. While there is no evidence for a special role for GABA in bacteria, the capabillity to degrade it exists in many strains. GABA is present in the environment as a product of plant and animal tissue decay, and many bacteria can synthesize GABA as an intermediate in the degradation of putrescine (see putrescine degradation). The first indication for a bacterial pathway for GABA degradation was found in Pseudomonas fluorescens [PMID 13654294, 13654295]. While some organisms, like Pseudomonas fluorescens, can grow on GABA as the sole carbon and nitrogen source, others, such as Bacillus subtilis, can grow on it only as a nitrogen source [PMID 8951816, 12123465]. About This Pathway This variant of the pathway includes a 2-oxoglutarate-dependent 4-aminobutyrate transaminase and an NAD+-dependent dehydrogenase. This combination of enzymes has been documented in bacteria and animals and in some plants. The transaminase found in animals and bacteria utilizes 2-oxoglutarate (e.g. in mammalian brain [PMID 13044808]). While this form of enzyme appears to be a minor form in plants, studies of ripening tomatoes have shown that in this plant 2-oxoglutarate-dependent activity is significantly higher (4200 times) than pyruvate-dependent activity [PMID 18713763]. Regarding the hydrogenase, NAD-specific variant have been studied from many bacteria, fungi, plants and animals [PMID 6995433, 18713763, 3190233].

Reaction steps:
1. 4-aminobutanoate + 2-oxoglutarate => succinate semialdehyde + L-glutamate (EC 2.6.1.19; GABATRANSAM-RXN)
   enzyme: 4-aminobutyrate--2-oxoglutarate transaminase, encoded by Zm00025ab072460, Zm00025ab177420, Zm00025ab200360, Zm00025ab448110
2. succinate semialdehyde + H2O + NAD+ => succinate + NADH + 2 H+ (EC 1.2.1.24; SUCCINATE-SEMIALDEHYDE-DEHYDROGENASE-RXN)
   enzyme: succinate-semialdehyde dehydrogenase (NAD(+)), encoded by Zm00025ab189600, Zm00025ab215110, Zm00025ab242230

Genes (7): Zm00025ab072460, Zm00025ab177420, Zm00025ab200360, Zm00025ab448110, Zm00025ab189600, Zm00025ab215110, Zm00025ab242230
